MapMan bin: Cell wall organisation > hemicellulose > xylan
Species: Glycine max
Database: MapMan bin assignment (PLAZA 5.0)
Identifier: 21.2.2
Parent bin: Cell wall organisation > hemicellulose
Child terms with annotated genes: Cell wall organisation > hemicellulose > xylan > biosynthesis (49); Cell wall organisation > hemicellulose > xylan > modification and degradation (26)

Cell wall organisation > hemicellulose > xylan > biosynthesis (49):
LOC100782450, LOC100797122, LOC100777749, LOC100785607, LOC100813364, LOC100778263, LOC100803434, Glyma.05G096602, LOC100808765, LOC100789348, LOC100812586, LOC100806754, LOC100776594, LOC100780084, PGLCAT8, LOC100800085, LOC100802180, LOC100798124, LOC100812747, LOC100809361, LOC100810442, LOC100818099, LOC100802240, LOC100778054, LOC100797984,
LOC100804618, LOC100782077, LOC100777505, LOC100787339, LOC100780439, LOC100809892, LOC100795248, LOC100812365, LOC100788223, Glyma.11G193500, LOC100807050, Glyma.02G059400, LOC100780684, LOC100818347, LOC100790621, LOC100784320, Glyma.05G060701, LOC100809111, LOC100796246, LOC100801272, LOC100809680, LOC100783054, LOC100805221, LOC100783884

Cell wall organisation > hemicellulose > xylan > modification and degradation (26):
LOC100777555, LOC100780444, LOC100782397, LOC100784250, LOC100785571, LOC100785578, LOC100785597, LOC100785873, LOC100785941, LOC100787763, LOC100789158, LOC100789678, LOC100789791, LOC100789919, LOC100790014, LOC100792755, LOC100794337, LOC100801147, LOC100804200, LOC100807879, LOC100808555, LOC100812805, LOC100816250, LOC100816678, LOC100817430,
LOC100818319
